One subsystem of EMBL GEMs Okibacterium fritillariae VKM Ac 2059, a genome-scale metabolic model of Okibacterium fritillariae VKM Ac 2059: 4 reactions and 4 genes.
The model file names no subsystems; reactions are grouped by the subsystem or pathway that their identifiers have in BiGG, VMH, KEGG or MetaCyc, so a group may be only a fragment of its pathway.

1. DCTP deaminase, EC 3.5.4.13
   CTP + H+ + H2O -> Ammonium + UTP  (cytosol)
   Genes: WP_077054666.1

2. ITP:cytidine 5'-phosphotransferase, EC 2.7.1.48
   Cytidine + ITP -> CMP + H+ + IDP  (cytosol)
   Genes: WP_079726758.1 or WP_079728754.1

3. Thymidylate synthase (FAD dependent), EC 2.1.1.148
   DUMP + H+ + 5,10-Methylenetetrahydrofolate + NADPH -> DTMP + NADP+ + 5,6,7,8-Tetrahydrofolate  (cytosol)
   Genes: WP_079728418.1

4. Uridine kinase (ITP:Uridine), EC 2.7.1.48
   ITP + Uridine -> H+ + IDP + UMP  (cytosol)
   Genes: WP_079726758.1 or WP_079728754.1

Subsystem: Pyrimidine metabolism